Cofactor and Prosthetic Group Biosynthesis in Pelagirhabdus alkalitolerans S5
Subsystem of EMBL GEMs Pelagirhabdus alkalitolerans S5, a genome-scale metabolic model of Pelagirhabdus alkalitolerans S5. It holds 74 reactions and 61 genes.
The model file names no subsystems; reactions are grouped by the subsystem or pathway that their identifiers have in BiGG, VMH, KEGG or MetaCyc, so a group may be only a fragment of its pathway.

reaction | equation | compartment | EC | gene rule | PMID
ACPS1: Acyl-carrier protein synthase | Apoprotein + CoA -> Acyl carrier protein + H+ + Adenosine 3',5'-bisphosphate | cytosol | 2.7.8.7 | WP_090795339.1 | -
ADCS: 4-amino-4-deoxychorismate synthase | Chorismate + L-Glutamine -> 4-amino-4-deoxychorismate + L-Glutamate | cytosol | 2.6.1.85 | WP_090797132.1 | -
ADCL: 4-aminobenzoate synthase | 4-amino-4-deoxychorismate -> 4-Aminobenzoate + H+ + Pyruvate | cytosol | 4.1.3.38 | WP_090794377.1 or WP_090797132.1 | -
DHFS: Dihydrofolate synthase | ATP + Dihydropteroate + L-Glutamate -> ADP + 7,8-Dihydrofolate + H+ + Phosphate | cytosol | 6.3.2.17 | WP_090794128.1 | -
DHFR: Dihydrofolate reductase | 7,8-Dihydrofolate + H+ + NADPH <-> NADP+ + 5,6,7,8-Tetrahydrofolate | cytosol | 1.5.1.3 | WP_090793507.1 | -
GLUCYS: Gamma-glutamylcysteine synthetase | ATP + L-Cysteine + L-Glutamate -> ADP + Gamma-L-Glutamyl-L-cysteine + H+ + Phosphate | cytosol | 6.3.2.2 | WP_090794989.1 | -
GTHS: Glutathione synthetase | ATP + Gamma-L-Glutamyl-L-cysteine + Glycine -> ADP + Reduced glutathione + H+ + Phosphate | cytosol | 6.3.2.3 | - | -
FALGTHLs: Formaldehyde glutathione ligase (spontaneous) | Formaldehyde + Reduced glutathione <-> Hydroxymethylglutathione | cytosol | 4.4.1.22 | none (spontaneous) | -
FALDH2: Formaldehyde dehydrogenase | Hydroxymethylglutathione + NAD+ <-> S-Formylglutathione + H+ + NADH | cytosol | 1.1.1, 1.1.1.284 | - | -
SFGTHi: S-Formylglutathione hydralase | S-Formylglutathione + H2O -> Formate + Reduced glutathione + H+ | cytosol | 3.1.2.12 | WP_090791537.1 | -
AMMQLT8: S-adenosylmethione:2-demthylmenaquinole methyltransferase (menaquinone 8) | 2-Demethylmenaquinol 8 + S-Adenosyl-L-methionine -> S-Adenosyl-L-homocysteine + H+ + Menaquinol 8 | cytosol | 2.1.1.163 | WP_090793231.1 | -
APRAUR: 5-amino-6-(5-phosphoribosylamino)uracil reductase | 5-Amino-6-(5'-phosphoribosylamino)uracil + H+ + NADPH -> 5-Amino-6-(5'-phosphoribitylamino)uracil + NADP+ | cytosol | 1.1.1.193 | WP_090795401.1 or (WP_090795395.1 and WP_090795399.1) | -
PMDPHT: Pyrimidine phosphatase | 5-Amino-6-(5'-phosphoribitylamino)uracil + H2O -> 4-(1-D-Ribitylamino)-5-aminouracil + Phosphate | cytosol | 3.1.3.- | WP_090795395.1 and WP_090795399.1 | -
RBFSa: Riboflavin synthase | 4-(1-D-Ribitylamino)-5-aminouracil + 3,4-dihydroxy-2-butanone 4-phosphate -> 6,7-Dimethyl-8-(1-D-ribityl)lumazine + 2 H2O + Phosphate | cytosol | 2.5.1.78 | WP_090795395.1 or WP_090795399.1 or (WP_090795395.1 and WP_090795399.1) | -
RBFSb: Riboflavin synthase | 2 6,7-Dimethyl-8-(1-D-ribityl)lumazine -> 4-(1-D-Ribitylamino)-5-aminouracil + Riboflavin | cytosol | 2.5.1.9 | WP_090795395.1 or (WP_090795395.1 and WP_090795399.1) | -
RBFK: Riboflavin kinase | ATP + Riboflavin -> ADP + FMN + H+ | cytosol | 2.7.1.26 | WP_090793097.1 | -
FMNAT: FMN adenylyltransferase | ATP + FMN + H+ -> FAD + Diphosphate | cytosol | 2.7.7.2 | WP_090793097.1 | -
FMNRx: FMN reductase | FMN + H+ + NADH -> Reduced FMN + NAD+ | cytosol | 1.5.1.42 | WP_090791822.1 or WP_090792422.1 or WP_090793222.1 | -
FMNRx2: FMN reductase | FMN + H+ + NADPH -> Reduced FMN + NADP+ | cytosol | 1.5.1.39 | WP_090792422.1 or WP_090793222.1 | -
ASP1DC: Aspartate 1-decarboxylase | L-Aspartate + H+ -> Beta-Alanine + CO2 | cytosol | 4.1.1.15 | WP_090793559.1 | -
PANTS: Pantothenate synthase | Beta-Alanine + ATP + (R)-Pantoate -> AMP + H+ + (R)-Pantothenate + Diphosphate | cytosol | 6.3.2.1 | WP_090793562.1 | -
PNTK: Pantothenate kinase | ATP + (R)-Pantothenate -> D-4'-Phosphopantothenate + ADP + H+ | cytosol | 2.7.1.33 | WP_090797024.1 | -
PPNCL2: Phosphopantothenate-cysteine ligase | D-4'-Phosphopantothenate + CTP + L-Cysteine -> N-((R)-4-Phosphopantothenoyl)-L-cysteine + CMP + H+ + Diphosphate | cytosol | 6.3.2.5 | WP_090792857.1 | -
PPCDC: Phosphopantothenoylcysteine decarboxylase | N-((R)-4-Phosphopantothenoyl)-L-cysteine + H+ -> CO2 + Pantetheine 4'-phosphate | cytosol | 4.1.1.36 | WP_090792857.1 | -
PTPATi: Pantetheine-phosphate adenylyltransferase | ATP + H+ + Pantetheine 4'-phosphate -> Dephospho-CoA + Diphosphate | cytosol | 2.7.7.3 | WP_090792727.1 | -
DPCOAK: Dephospho-CoA kinase | ATP + Dephospho-CoA -> ADP + CoA + H+ | cytosol | 2.7.1.24 | WP_090793996.1 | -
ASPO6: L-aspartate oxidase | L-Aspartate + O2 -> H+ + Hydrogen peroxide + Iminoaspartate | cytosol | 1.4.3.16 | WP_090793881.1 | -
QULNS: Quinolinate synthase | Dihydroxyacetone phosphate + Iminoaspartate -> 2 H2O + Phosphate + Quinolinate | cytosol | 2.5.1.72 | WP_090793886.1 | -
NNDPR: Nicotinate-nucleotide diphosphorylase (carboxylating) | 2 H+ + 5-Phospho-alpha-D-ribose 1-diphosphate + Quinolinate -> CO2 + Nicotinate D-ribonucleotide + Diphosphate | cytosol | 2.4.2.19 | WP_090793883.1 | -
BTS3r: Biotin synthase | Dethiobiotin + 2 Sulfur <-> Biotin + Hydrogen sulfide | cytosol | 2.8.1.6 | - | -
DB4PS: 3,4-Dihydroxy-2-butanone-4-phosphate synthase | D-Ribulose 5-phosphate -> 3,4-dihydroxy-2-butanone 4-phosphate + Formate + H+ | cytosol | 4.1.99.12 | WP_090795397.1 | -
DHNCOAS: 1,4-dihydroxy-2-napthoyl-CoA synthase | H+ + O-Succinylbenzoyl-CoA -> 1,4-dihydroxy-2-napthoyl-CoA + H2O | cytosol | - | - | -
DHNCOAT: 1,4-dihydroxy-2-napthoyl-CoA thioesterase | 1,4-dihydroxy-2-napthoyl-CoA + H2O -> CoA + 1,4-Dihydroxy-2-naphthoate + H+ | cytosol | - | WP_090793282.1 | -
DHNAOT: 1,4-dihydroxy-2-naphthoate octaprenyltransferase | 1,4-Dihydroxy-2-naphthoate + All-trans-Octaprenyl diphosphate -> 2-Demethylmenaquinone 8 + CO2 + H+ + Diphosphate | cytosol | - | - | -
FE3Ri: Fe(III) reduction | FADH2 + 2 Fe3+ -> FAD + 2 Fe2+ + 2 H+ | cytosol | - | - | -
I2FE2SS2: ISC [2Fe-2S] Synthesis II | FADH2 + 2 Fe2+ + 2 IscS with bound sulfur + IscU with bound [2Fe-2S] cluster -> FAD + 6 H+ + 2 IscS sulfur acceptor protein + IscU with two bound [2Fe-2S] clusters | cytosol | - | (WP_090793920.1 and WP_090796683.1) or (WP_090794806.1 and WP_090796683.1) | -
ICYSDS: ISC Cysteine desulfuration | L-Cysteine + IscS sulfur acceptor protein -> L-Alanine + IscS with bound sulfur | cytosol | - | WP_090793920.1 or WP_090794806.1 | -
I2FE2SR: ISC [2Fe-2S] regeneration | [2Fe-1S] desulfurated iron-sulfur cluster + IscS with bound sulfur + IscU scaffold protein -> 4 H+ + IscS sulfur acceptor protein + IscU with bound [2Fe-2S] cluster | cytosol | - | (WP_090793920.1 and WP_090796683.1) or (WP_090794806.1 and WP_090796582.1) or (WP_090794806.1 and WP_090796683.1) | -
I2FE2ST: ISC [2Fe-2S] Transfer | 4 H+ + IscU with bound [2Fe-2S] cluster -> [2Fe-2S] iron-sulfur cluster + IscU scaffold protein | cytosol | - | (WP_090793920.1 and WP_090796683.1) or (WP_090794806.1 and WP_090796683.1) | -
BTS5: Biotin synthase | [2Fe-2S] iron-sulfur cluster + S-Adenosyl-L-methionine + Dethiobiotin -> [2Fe-1S] desulfurated iron-sulfur cluster + Biotin + 5'-Deoxyadenosine + H+ + L-Methionine | cytosol | - | - | -
5DOAN: 5'-deoxyadenosine nuclosidase | 5'-Deoxyadenosine + H2O -> 5'-deoxyribose + Adenine | cytosol | - | - | -
I4FE4SR: ISC [4Fe-4S] Reduction | FADH2 + 2 H+ + IscU with two bound [2Fe-2S] clusters -> FAD + IscU with bound [4Fe-4S] cluster | cytosol | - | WP_090796582.1 or (WP_090793920.1 and WP_090796683.1) or (WP_090794806.1 and WP_090796683.1) | -
I4FE4ST: ISC [4Fe-4S] Transfer | 4 H+ + IscU with bound [4Fe-4S] cluster -> [4Fe-4S] iron-sulfur cluster + IscU scaffold protein | cytosol | - | (WP_090793920.1 and WP_090796683.1) or (WP_090794806.1 and WP_090796683.1) | -
LIPOS: Lipoate synthase | [4Fe-4S] iron-sulfur cluster + 2 S-Adenosyl-L-methionine + H+ + NAD+ + Octanoate (protein bound) -> [2Fe-2S] iron-sulfur cluster + 2 5'-Deoxyadenosine + 2 Fe2+ + Lipoate (protein bound) + 2 L-Methionine + NADH | cytosol | - | - | -
GTPCI: GTP cyclohydrolase I | GTP + H2O -> 2-Amino-4-hydroxy-6-(erythro-1,2,3-trihydroxypropyl)dihydropteridine triphosphate + Formate + H+ | cytosol | 3.5.4.16 | WP_090791977.1 or WP_090793289.1 | -
DNTPPA: Dihydroneopterin triphosphate pyrophosphatase | 2-Amino-4-hydroxy-6-(erythro-1,2,3-trihydroxypropyl)dihydropteridine triphosphate + H2O -> Dihydroneopterin monophosphate + H+ + Diphosphate | cytosol | 3.6.1.67 | WP_090792296.1 or WP_090793655.1 or WP_090795620.1 or WP_090796667.1 | -
DNMPPA: Dihydroneopterin monophosphate dephosphorylase | Dihydroneopterin monophosphate + H2O -> Dihydroneopterin + Phosphate | cytosol | 3.6.1.- | WP_090793655.1 or WP_090795620.1 or WP_090797349.1 or WP_090797392.1 | -
GTPDPK: GTP diphosphokinase | ATP + GTP -> AMP + Guanosine 3'-diphosphate 5'-triphosphate + H+ | cytosol | 2.7.6.5 | WP_090794311.1 or WP_090795360.1 or WP_090795862.1 | -
GTPDPDP: Guanosine-5'-triphosphate,3'-diphosphate diphosphatase | Guanosine 3'-diphosphate 5'-triphosphate + H2O -> H+ + Phosphate + Guanosine 3',5'-bis(diphosphate) | cytosol | 3.6.1.40 | - | -
PPGPPDP: Guanosine-3',5'-bis(diphosphate) 3'-diphosphatase | H2O + Guanosine 3',5'-bis(diphosphate) -> GDP + Diphosphate | cytosol | 3.1.7.2 | WP_090795360.1 | -
HETZK: Hydroxyethylthiazole kinase | 4-Methyl-5-(2-hydroxyethyl)-thiazole + ATP -> 4-Methyl-5-(2-phosphoethyl)-thiazole + ADP + H+ | cytosol | 2.7.1.50 | WP_090795435.1 | -
TMPPP: Thiamine-phosphate diphosphorylase | 2-Methyl-4-amino-5-hydroxymethylpyrimidine diphosphate + 4-Methyl-5-(2-phosphoethyl)-thiazole + H+ -> Diphosphate + Thiamin monophosphate | cytosol | 2.5.1.3 | WP_090795432.1 | -
TMPK: Thiamine-phosphate kinase | ATP + Thiamin monophosphate -> ADP + Thiamine diphosphate | cytosol | 2.7.4.16 | WP_090795285.1 | -
HMPK1: Hydroxymethylpyrimidine kinase (ATP) | 4-Amino-5-hydroxymethyl-2-methylpyrimidine + ATP -> 4-Amino-2-methyl-5-phosphomethylpyrimidine + ADP + H+ | cytosol | 2.7.1.49 | WP_090795437.1 | -
PMPK: Phosphomethylpyrimidine kinase | 4-Amino-2-methyl-5-phosphomethylpyrimidine + ATP -> 2-Methyl-4-amino-5-hydroxymethylpyrimidine diphosphate + ADP | cytosol | 2.7.4.7 | WP_090795437.1 | -
2MAHMP: 2-Methyl-4-amino-5-hydroxymethylpyrimidine diphosphatase | 2-Methyl-4-amino-5-hydroxymethylpyrimidine diphosphate + H2O -> 4-Amino-2-methyl-5-phosphomethylpyrimidine + H+ + Phosphate | cytosol | - | WP_090794848.1 or WP_090795584.1 or WP_090796047.1 | -
IPDDI: Isopentenyl-diphosphate D-isomerase | Isopentenyl diphosphate <-> Dimethylallyl diphosphate | cytosol | 5.3.3.2 | WP_090795476.1 | -
DMATT: Dimethylallyltranstransferase | Dimethylallyl diphosphate + Isopentenyl diphosphate -> Geranyl diphosphate + Diphosphate | cytosol | 2.5.1.1 | WP_090794773.1 | -
GRTT: Geranyltranstransferase | Geranyl diphosphate + Isopentenyl diphosphate -> Farnesyl diphosphate + Diphosphate | cytosol | 2.5.1.10 | WP_090794773.1 or WP_090795478.1 | -
OCTDPS: Octaprenyl pyrophosphate synthase | Farnesyl diphosphate + 5 Isopentenyl diphosphate -> All-trans-Octaprenyl diphosphate + 5 Diphosphate | cytosol | 2.5.1.90 | - | -
UDCPDPS: Undecaprenyl diphosphate synthase | Farnesyl diphosphate + 8 Isopentenyl diphosphate -> 8 Diphosphate + Undecaprenyl diphosphate | cytosol | 2.5.1, 2.5.1.31, 2.5.1. | WP_090793065.1 | -
MOHMT: 3-methyl-2-oxobutanoate hydroxymethyltransferase | 3-Methyl-2-oxobutanoate + H2O + 5,10-Methylenetetrahydrofolate -> 2-Dehydropantoate + 5,6,7,8-Tetrahydrofolate | cytosol | 2.1.2.11 | WP_090793796.1 | -
DPR: 2-dehydropantoate 2-reductase | 2-Dehydropantoate + H+ + NADPH -> NADP+ + (R)-Pantoate | cytosol | 1.1.1.169 | WP_090792631.1 | -
NADDP: NAD diphosphatase | H2O + NAD+ -> AMP + 2 H+ + NMN | cytosol | 3.6.1.9 | WP_090795085.1 or WP_090797392.1 | -
NMNAT: Nicotinamide-nucleotide adenylyltransferase | ATP + H+ + NMN -> NAD+ + Diphosphate | cytosol | 2.7.7.18 | WP_090794411.1 | -
NADK: NAD kinase | ATP + NAD+ -> ADP + H+ + NADP+ | cytosol | 2.7.1.23 | WP_090795865.1 | -
NADPPPS: NADP phosphatase | H2O + NADP+ -> NAD+ + Phosphate | cytosol | 3.1.3.- | - | -
NADS1: NAD synthase (nh3) | ATP + Deamino-NAD+ + Ammonium -> AMP + H+ + NAD+ + Diphosphate | cytosol | 6.3.1.5 | WP_090794259.1 | -
NNAM: Nicotinamidase | H2O + Nicotinamide -> Nicotinate + Ammonium | cytosol | 3.5.1.19 | - | -
OCTNLL: Octanoate non-lipoylated apo domain ligase | ATP + H+ + Octanoate (n-C8:0) -> AMP + Octanoate (protein bound) + Diphosphate | cytosol | - | WP_090796519.1 | -
ALATA_D2: D-alanine transaminase | D-Alanine + Pyridoxal 5'-phosphate -> Pyridoxamine 5'-phosphate + Pyruvate | cytosol | - | - | -
HYPOE: Hypothetical enyme | H2O + Pyridoxamine 5'-phosphate -> Phosphate + Pyridoxamine | cytosol | 3.1.3.74 | WP_090794934.1 | -
PYDAMK: Pyridoxamine kinase | ATP + Pyridoxamine -> ADP + H+ + Pyridoxamine 5'-phosphate | cytosol | 2.7.1.35 | - | -
PYAM5PO: Pyridoxamine 5'-phosphate oxidase | H2O + O2 + Pyridoxamine 5'-phosphate -> Hydrogen peroxide + Ammonium + Pyridoxal 5'-phosphate | cytosol | 1.4.3.5 | WP_090795337.1 | -